# RNA processing > organelle machinery > pre-mRNA splicing > mitochondrial RNA splicing > splicing factor (RUG3)

Organism: Secale cereale
Source: MapMan bin assignment (PLAZA 5.0)

Genes assigned to this bin (2):
- GWHGASIY028002
- GWHGASIY028005

Identifier: 16.11.4.2.2
Parent bin: RNA processing > organelle machinery > pre-mRNA splicing > mitochondrial RNA splicing
